Organism: Sphaerisporangium siamense. Proteins placed by automatic annotation (unreviewed entries).

Member: purine-nucleoside phosphorylase (EC 2.4.2.1). Genes: BJ982_002214 (A0A7W7D797)
  a purine D-ribonucleoside + phosphate = a purine nucleobase + alpha-D-ribose 1-phosphate [RHEA:19805]
Member: purine-nucleoside phosphorylase (EC 2.4.2.1). Genes: BJ982_007520 (A0A7W7DG33)
  a purine 2'-deoxy-D-ribonucleoside + phosphate = a purine nucleobase + 2-deoxy-alpha-D-ribose 1-phosphate [RHEA:36431]

Pathway: purine nucleoside salvage (purine metabolism) in Sphaerisporangium siamense.
